Path2Models BMID000000141856: Folate biosynthesis
Organism: Brachypodium distachyon
22 reactions and 13 genes.
The model assigns no subsystems; reactions are grouped by the KEGG pathway of their KEGG reaction, so a group may be only a fragment of its pathway. Arrows are two-way because the pipeline did not curate directions.

reaction | equation | compartment | EC | gene rule | PMID
dihydrofolate:NAD+ oxidoreductase | H(+) + NADH(2-) + folate <-> dihydrofolate(2-) + NAD(+) | intracellular | 1.5.1.3 | LOC100832991 | -
5,6,7,8-tetrahydrofolate:NAD+ oxidoreductase | H(+) + NADH(2-) + dihydrofolate(2-) <-> (6S)-5,6,7,8-tetrahydrofolate + NAD(+) | intracellular | 1.5.1.3 | LOC100832991 | -
5,6,7,8-tetrahydrofolate:NAD+ oxidoreductase | 2 H(+) + 2 NADH(2-) + folate <-> (6S)-5,6,7,8-tetrahydrofolate + 2 NAD(+) | intracellular | 1.5.1.3 | LOC100832991 | -
5,6,7,8-tetrahydrofolate:NADP+ oxidoreductase | H(+) + dihydrofolate(2-) + NADPH <-> NADP(+) + (6S)-5,6,7,8-tetrahydrofolate | intracellular | 1.5.1.3 | LOC100832991 | -
dihydrofolate:NADP+ oxidoreductase | H(+) + NADPH + folate <-> dihydrofolate(2-) + NADP(+) | intracellular | 1.5.1.3 | LOC100832991 | -
7,8-dihydropteroate:L-glutamate ligase (ADP-forming) | H(+) + dihydrofolate(2-) + ADP + phosphate <-> ATP + L-glutamate + 7,8-dihydropteroate | intracellular | 6.3.2.12, 6.3.2.17 | LOC100828805 or LOC100831282 | -
2-amino-4-hydroxy-6-hydroxymethyl-7,8-dihydropteridine-diphosphate:4-aminobenzoate 2-amino-4-hydroxydihydropteridine-6-methenyltransferase | 2-Amino-4-hydroxy-6-hydroxymethyl-7,8-dihydropteridine diphosphate + 4-aminobenzoate <-> diphosphate(3-) + 7,8-dihydropteroate | intracellular | 2.5.1.15 | LOC100843434 or LOC100844418 | -
2-amino-4-hydroxy-6-hydroxymethyl-7,8-dihydropteridine:4-aminobenzoate 2-amino-4-hydroxydihydropteridine-6-methenyltransferase | H2O + 7,8-dihydropteroate <-> 4-aminobenzoate + 2-amino-6-(hydroxymethyl)-7,8-dihydropteridin-4-ol | intracellular | 2.5.1.15 | LOC100843434 or LOC100844418 | -
ATP:2-amino-4-hydroxy-6-hydroxymethyl-7,8-dihydropteridine 6'-pyrophosphotransferase | H(+) + 2-Amino-4-hydroxy-6-hydroxymethyl-7,8-dihydropteridine diphosphate + AMP <-> ATP + 2-amino-6-(hydroxymethyl)-7,8-dihydropteridin-4-ol | intracellular | 2.7.6.3 | LOC100843434 or LOC100844418 | -
2-amino-4-hydroxy-6-(D-erythro-1,2,3-trihydroxypropyl)-7,8-dihydropteridine glycolaldehyde-lyase | 7,8-dihydroneopterin <-> glycolaldehyde + 2-amino-6-(hydroxymethyl)-7,8-dihydropteridin-4-ol | intracellular | 4.1.2.25 | LOC100821030 or LOC100844216 | -
GTP 8,9-lyase (cyclic pyranopterin monophosphate-forming) | H2O + GTP <-> diphosphate(3-) + cyclic pyranopterin monophosphate hydrate | intracellular | 4.1.99.18 | LOC100821985 | -
R09395 | cyclic pyranopterin monophosphate hydrate + 2 a sulfur acceptor <-> Molybdopterin | intracellular | - | LOC100845715 | -
chorismate:L-glutamine aminotransferase | chorismate(2-) + L-glutamine zwitterion <-> 4-amino-4-deoxychorismate(1-) + L-glutamate | intracellular | 2.6.1.85 | LOC100842215 | -
Tetrahydrofolyl-[Glu](n):L-glutamate gamma-ligase (ADP-forming) | Tetrahydrofolyl-[Glu](n) + ATP + L-glutamate <-> Tetrahydrofolyl-[Glu](n) + ADP + phosphate | intracellular | 6.3.2.17 | LOC100828805 or LOC100831282 | -
tetrahydropteroyl-poly-gamma-glutamate gamma-glutamylhydrolase | (6S)-5,6,7,8-tetrahydrofolate + L-glutamate <-> Tetrahydrofolyl-[Glu](n) + H2O | intracellular | 3.4.19.9 | LOC100828890 | -
Tetrahydrofolate:L-glutamate gamma-ligase (ADP-forming) | ATP + (6S)-5,6,7,8-tetrahydrofolate + L-glutamate <-> a tetrahydrofolate-glutamate + ADP + phosphate | intracellular | 6.3.2.17 | LOC100828805 or LOC100831282 | -
5,6,7,8-tetrahydrofolate:NADP+ oxidoreductase | 2 H(+) + 2 NADPH + folate <-> 2 NADP(+) + (6S)-5,6,7,8-tetrahydrofolate | intracellular | 1.5.1.3 | LOC100832991 | -
2-Amino-4-hydroxy-6-(erythro-1,2,3-trihydroxypropyl) dihydropteridine triphosphate hydrolase | H(+) + H2O + 7,8-dihydroneopterin 3'-triphosphate(4-) <-> 2,5-Diamino-6-(5'-triphosphoryl-3',4'-trihydroxy-2'-oxopentyl)- amino-4-oxopyrimidine | intracellular | 3.5.4.16 | LOC100827737 | -
2,5-Diaminopyrimidine nucleoside triphosphate mutase | H(+) + triaminopyrimidine triphosphate <-> 2,5-Diamino-6-(5'-triphosphoryl-3',4'-trihydroxy-2'-oxopentyl)- amino-4-oxopyrimidine | intracellular | 3.5.4.16 | LOC100827737 | -
GTP 8,9-hydrolase | H(+) + H2O + GTP <-> Formamidopyrimidine nucleoside triphosphate | intracellular | 3.5.4.16 | LOC100827737 | -
formamidopyrimidine nucleoside triphosphate amidohydrolase | H2O + Formamidopyrimidine nucleoside triphosphate <-> 2 H(+) + formate + triaminopyrimidine triphosphate | intracellular | 3.5.4.16 | LOC100827737 | -
2-Amino-4-hydroxy-6-(erythro-1,2,3-trihydroxypropyl) dihydropteridine triphosphate phosphohydrolase (alkaline optimum) | 3 H2O + 7,8-dihydroneopterin 3'-triphosphate(4-) <-> 2 H(+) + 3 phosphate + 7,8-dihydroneopterin | intracellular | 3.1.3.1 | LOC100824417 | -

Genes: LOC100832991, LOC100842215, LOC100828805, LOC100831282, LOC100843434, LOC100844418, LOC100821030, LOC100844216, LOC100827737, LOC100828890, LOC100824417, LOC100821985, LOC100845715